A KEGG organism pathway
Organism: Methanosarcina hadiensis (Prokaryotes > Archaea > Methanobacteriota > Methanosarcina)
Derived from the reference map by orthology, which does not show that the pathway is active here.
Only part of this genome's gene assignments is listed here.

## Genes
ppk1 (RSJ42_16305): polyphosphate kinase [K00937; EC 2.7.4.1]
eno (RSJ42_08915): enolase 1/2/3 [K01689; EC 4.2.1.11]
eno (RSJ42_13855): enolase 1/2/3 [K01689; EC 4.2.1.11]
recQ (RSJ42_15450): ATP-dependent DNA helicase RecQ [K03654; EC 5.6.2.4]
rrp4 (RSJ42_09315): exosome complex component RRP4 [K03679]
groL (RSJ42_18505): chaperonin GroEL [K04077; EC 5.6.1.7]
RSJ42_00330: exosome complex RNA-binding protein Csl4 [K07573]
rrp41 (RSJ42_09310): exosome complex component RRP41 [K11600]
rrp42 (RSJ42_09305): exosome complex component RRP42 [K12589]

This pathway is RNA degradation - Methanosarcina hadiensis.
KEGG pathway mhab03018
Class: Genetic Information Processing > Folding, sorting and degradation

The correct processing, quality control and turnover of cellular RNA molecules are critical to many aspects in the expression of genetic information. In eukaryotes, two major pathways of mRNA decay exist and both pathways are initiated by poly(A) shortening of the mRNA. In the 5' to 3' pathway, this is followed by decapping which then permits the 5' to 3' exonucleolytic degradation of transcripts. In the 3' to 5' pathway, the exosome, a large multisubunit complex, plays a key role. The exosome exists in archaeal cells, too. In bacteria, endoribonuclease E, a key enzyme involved in RNA decay and processing, organizes a protein complex called degradosome. RNase E or R interacts with the phosphate-dependent exoribonuclease polynucleotide phosphorylase, DEAD-box helicases, and additional factors in the RNA-degrading complex.
